Tropane, piperidine and pyridine alkaloid biosynthesis - Galdieria sulphuraria
KEGG pathway gsl00960
Organism: Galdieria sulphuraria (Eukaryotes > Plants > Red algae > Bangiophyceae)
Derived from the reference map by orthology, which does not show that the pathway is active here.
Class: Metabolism > Biosynthesis of other secondary metabolites

Reactions
- Cadaverine => 5-Aminopentanal. Cadaverine + H2O + Oxygen <=> 5-Aminopentanal + Ammonia + Hydrogen peroxide (R06740, EC 1.4.3.21). Catalysed by primary-amine oxidase: Gasu_49900, Gasu_54570, Gasu_64640.
- L-Phenylalanine <=> Phenylpyruvate. L-Phenylalanine + 2-Oxoglutarate <=> Phenylpyruvate + L-Glutamate (R00694, EC 2.6.1.1, 2.6.1.5, 2.6.1.9). Catalysed by tyrosine aminotransferase: Gasu_04500, Gasu_21880, Gasu_47920, Gasu_56640; histidinol-phosphate aminotransferase: Gasu_20860; aspartate aminotransferase, cytoplasmic: Gasu_31800; aspartate aminotransferase, mitochondrial: Gasu_38180.
- N-Methylputrescine => 1-Methylpyrrolinium. N-Methylputrescine + Oxygen + H+ <=> 1-Methylpyrrolinium + Hydrogen peroxide + Ammonia (R04027, EC 1.4.3.21). Catalysed by primary-amine oxidase: Gasu_49900, Gasu_54570, Gasu_64640.
